Ergothioneine biosynthesis in Streptomyces tsukubensis

Class: Amino-acid biosynthesis. Proteins placed by automatic annotation (unreviewed entries).

Member: L-histidine N(alpha)-methyltransferase (EC 2.1.1.44). Genes: egtD (B1H18_28740, A0A1V4A2E8)
  L-histidine + 3 S-adenosyl-L-methionine = hercynine + 3 S-adenosyl-L-homocysteine + 3 H(+) [RHEA:38471]
Member: gamma-glutamyl hercynylcysteine S-oxide hydrolase (EC 3.5.1.118). Genes: egtC (B1H18_28745, A0A1V4A0Z9)
  gamma-L-glutamyl-hercynylcysteine S-oxide + H2O = S-(hercyn-2-yl)-L-cysteine S-oxide + L-glutamate [RHEA:42684]
